Organism: Mediterraneibacter torques. Proteins placed by automatic annotation (unreviewed entries).

Sub-pathway: N(1)-(5-phospho-D-ribosyl)glycinamide from 5-phospho-alpha-D-ribose 1-diphosphate
Step 1 of 2: amidophosphoribosyltransferase (EC 2.4.2.14). Genes: purF (RTSSTS7063_01979, A0A564U467)
  5-phospho-beta-D-ribosylamine + L-glutamate + diphosphate = 5-phospho-alpha-D-ribose 1-diphosphate + L-glutamine + H2O [RHEA:14905]
Step 2 of 2: phosphoribosylamine--glycine ligase (EC 6.3.4.13). Genes: purD (RTSSTS7063_02904, A0A564S9D4)
  5-phospho-beta-D-ribosylamine + glycine + ATP = N(1)-(5-phospho-beta-D-ribosyl)glycinamide + ADP + phosphate + H(+) [RHEA:17453]

Sub-pathway: N(2)-formyl-N(1)-(5-phospho-D-ribosyl)glycinamide from N(1)-(5-phospho-D-ribosyl)glycinamide (10-formyl THF route)
Step 1 of 1: phosphoribosylglycinamide formyltransferase 1 (EC 2.1.2.2). Genes: purN (RTSSTS7063_02905, A0A564SA06)
  N(1)-(5-phospho-beta-D-ribosyl)glycinamide + (6R)-10-formyltetrahydrofolate = N(2)-formyl-N(1)-(5-phospho-beta-D-ribosyl)glycinamide + (6S)-5,6,7,8-tetrahydrofolate + H(+) [RHEA:15053]

Sub-pathway: 5-amino-1-(5-phospho-D-ribosyl)imidazole from N(2)-formyl-N(1)-(5-phospho-D-ribosyl)glycinamide
Step 2 of 2: phosphoribosylformylglycinamidine cyclo-ligase (EC 6.3.3.1). Genes: purM (RTSSTS7063_02906, A0A656CT87)
  2-formamido-N(1)-(5-O-phospho-beta-D-ribosyl)acetamidine + ATP = 5-amino-1-(5-phospho-beta-D-ribosyl)imidazole + ADP + phosphate + H(+) [RHEA:23032]

Sub-pathway: 5-amino-1-(5-phospho-D-ribosyl)imidazole-4-carboxylate from 5-amino-1-(5-phospho-D-ribosyl)imidazole (N5-CAIR route)
Step 2 of 2: 5-(carboxyamino)imidazole ribonucleotide mutase (EC 5.4.99.18). Genes: purE_2 (RTSSTS7063_02907, A0A174ZUT9)
  5-carboxyamino-1-(5-phospho-D-ribosyl)imidazole + H(+) = 5-amino-1-(5-phospho-D-ribosyl)imidazole-4-carboxylate [RHEA:13193]

Sub-pathway: 5-amino-1-(5-phospho-D-ribosyl)imidazole-4-carboxamide from 5-amino-1-(5-phospho-D-ribosyl)imidazole-4-carboxylate
Step 1 of 2: phosphoribosylaminoimidazolesuccinocarboxamide synthase (EC 6.3.2.6). Genes: purC (RTSSTS7063_02653, A0A174SLV3)
  5-amino-1-(5-phospho-D-ribosyl)imidazole-4-carboxylate + L-aspartate + ATP = (2S)-2-[5-amino-1-(5-phospho-beta-D-ribosyl)imidazole-4-carboxamido]succinate + ADP + phosphate + 2 H(+) [RHEA:22628]
Step 2 of 2: adenylosuccinate lyase (EC 4.3.2.2). Genes: purB (RTSSTS7063_01980, A0A656CMN4)
  N(6)-(1,2-dicarboxyethyl)-AMP = fumarate + AMP [RHEA:16853]
  (2S)-2-[5-amino-1-(5-phospho-beta-D-ribosyl)imidazole-4-carboxamido]succinate = 5-amino-1-(5-phospho-beta-D-ribosyl)imidazole-4-carboxamide + fumarate [RHEA:23920]

Pathway: IMP biosynthesis via de novo pathway (purine metabolism) in Mediterraneibacter torques.
